A KEGG organism pathway
Organism: Candidatus Erwinia haradaeae (Prokaryotes > Bacteria > Enterobacteria > Erwinia)
The steps and any description are KEGG's general ones. This genome's genes are matched to them by orthology.

Genes:
mfd (ERCIPSTX3056_204): Transcription-repair-coupling factor [K03723; EC 5.6.2.4]
uvrD (ERCIPSTX3056_103): DNA helicase II [K03657; EC 5.6.2.4]
polA (ERCIPSTX3056_015): DNA polymerase I [K02335; EC 2.7.7.7]
ligA (ERCIPSTX3056_297): DNA ligase, partial [K01972; EC 6.5.1.2]

Name of this pathway: Nucleotide excision repair - Candidatus Erwinia haradaeae
KEGG pathway ehd03420
Class: Genetic Information Processing > Replication and repair

Nucleotide excision repair (NER) is a mechanism to recognize and repair bulky DNA damage caused by compounds, environmental carcinogens, and exposure to UV-light. In humans hereditary defects in the NER pathway are linked to at least three diseases: xeroderma pigmentosum (XP), Cockayne syndrome (CS), and trichothiodystrophy (TTD). The repair of damaged DNA involves at least 30 polypeptides within two different sub-pathways of NER known as transcription-coupled repair (TCR-NER) and global genome repair (GGR-NER). TCR refers to the expedited repair of lesions located in the actively transcribed strand of genes by RNA polymerase II (RNAP II). In GGR-NER the first step of damage recognition involves XPC-hHR23B complex together with XPE complex (in prokaryotes, uvrAB complex). The following steps of GGR-NER and TCR-NER are similar.
